Organism: Puccinia striiformis. Proteins placed by automatic annotation (unreviewed entries).

Sub-pathway: XMP from IMP
Step 1 of 1: IMP dehydrogenase (EC 1.1.1.205). Genes: PSHT_01053 (A0A2S4WLI5)
  IMP + NAD(+) + H2O = XMP + NADH + H(+) [RHEA:11708]

Pathway: XMP biosynthesis via de novo pathway (purine metabolism) in Puccinia striiformis.
